Tetrahydrofolate biosynthesis in Siminovitchia fortis

Class: Cofactor biosynthesis. Proteins placed by automatic annotation (unreviewed entries).

Sub-pathway: 2-amino-4-hydroxy-6-hydroxymethyl-7,8-dihydropteridine diphosphate from 7,8-dihydroneopterin triphosphate
Step 3 of 4: dihydroneopterin aldolase (EC 4.1.2.25). Genes: folB (D4N35_016520, A0A443IJW0)
  7,8-dihydroneopterin = 6-hydroxymethyl-7,8-dihydropterin + glycolaldehyde [RHEA:10540]
Step 4 of 4: 2-amino-4-hydroxy-6-hydroxymethyldihydropteridine diphosphokinase (EC 2.7.6.3). Genes: folK (D4N35_016525, A0A443IJT9)
  6-hydroxymethyl-7,8-dihydropterin + ATP = (7,8-dihydropterin-6-yl)methyl diphosphate + AMP + H(+) [RHEA:11412]

Sub-pathway: 7,8-dihydrofolate from 2-amino-4-hydroxy-6-hydroxymethyl-7,8-dihydropteridine diphosphate and 4-aminobenzoate
Step 1 of 2: dihydropteroate synthase (EC 2.5.1.15). Genes: folP (D4N35_016515, A0A443IJS5)
  (7,8-dihydropterin-6-yl)methyl diphosphate + 4-aminobenzoate = 7,8-dihydropteroate + diphosphate [RHEA:19949]

Sub-pathway: 5,6,7,8-tetrahydrofolate from 7,8-dihydrofolate
Step 1 of 1: dihydrofolate reductase (EC 1.5.1.3). Genes: D4N35_009780 (A0A443IS49)
  (6S)-5,6,7,8-tetrahydrofolate + NADP(+) = 7,8-dihydrofolate + NADPH + H(+) [RHEA:15009]
